Organism: Acidihalobacter prosperus. Proteins placed by automatic annotation (unreviewed entries).

Member: ethanolamine ammonia-lyase (EC 4.3.1.7). Genes: eutB (Thpro_023039, A0A1A6C2L2), eutC (Thpro_023040, A0A1A6C2L6)
  ethanolamine = acetaldehyde + NH4(+) [RHEA:15313]

Pathway: ethanolamine degradation (amine and polyamine degradation) in Acidihalobacter prosperus.
